Glycolysis in Carnimonas nigrificans ATCC BAA 78
Subsystem of EMBL GEMs Carnimonas nigrificans ATCC BAA 78, a genome-scale metabolic model of Carnimonas nigrificans ATCC BAA 78. It holds 3 reactions and 4 genes.
The model file names no subsystems; reactions are grouped by the subsystem or pathway that their identifiers have in BiGG, VMH, KEGG or MetaCyc, so a group may be only a fragment of its pathway.

reaction | equation | compartment | EC | gene rule | PMID
2DHGLCK: Dehydrogluconokinase | ATP + 2 H+ + 2-Dehydro-D-gluconate => ADP + 6-Phospho-2-dehydro-D-gluconate | cytosol | 2.7.1.13 | WP_025732754.1 | -
PGLCNDH: Phosphogluconate 2 dehydrogenase | Nicotinamide adenine dinucleotide phosphate - reduced + 6-Phospho-2-dehydro-D-gluconate <=> 6-Phospho-D-gluconate + 2 H+ + Nicotinamide adenine dinucleotide phosphate | cytosol | 1.1.1.43 | WP_025732752.1 | -
GADktpp | Flavin adenine dinucleotide oxidized [cytosol] + D-Gluconate [periplasm] <=> Flavin adenine dinucleotide reduced [cytosol] + 2-Dehydro-D-gluconate [periplasm] | several | 1.1.99.3 | WP_025733693.1 and WP_025733694.1 | -